EMBL GEMs Aromatoleum aromaticum EbN1: Nitrogen metabolism
Organism: Aromatoleum aromaticum EbN1
9 reactions and 4 genes.
The model file names no subsystems; reactions are grouped by the subsystem or pathway that their identifiers have in BiGG, VMH, KEGG or MetaCyc, so a group may be only a fragment of its pathway.

1. 4-(2-Aminoethyl)-1,2-benzenediol:oxygen oxidoreductase(deaminating)(flavin-containing) (42A12BOOXpp), EC 1.4.99.4
   Dopamine + H2O + O2 => 3,4-Dihydroxyphenylacetaldehyde + Hydrogen peroxide + Ammonium  (periplasm)

2. Cyanate aminohydrolase (CYNTAH), EC 4.2.1.104
   Cyanate + 3 H+ + Bicarbonate => 2 CO2 + Ammonium  (cytosol)

3. GLYCL 2 (GLYCL_2), EC 2.1.2.10
   CO2 + 5,10-Methylenetetrahydrofolate + Nicotinamide adenine dinucleotide - reduced + Ammonium => Glycine + Nicotinamide adenine dinucleotide + 5,6,7,8-Tetrahydrofolate  (cytosol)
   Genes: WP_011239282.1

4. Nitric oxide dioxygenase (NODOx), EC 1.14.12.17
   Nicotinamide adenine dinucleotide - reduced + 2 Nitric oxide + 2 O2 => H+ + Nicotinamide adenine dinucleotide + 2 Nitrate  (cytosol)
   Genes: WP_011239825.1

5. Ferredoxin-nitrate reductase (NAR_syn), EC 1.7.7.2
   2 H+ + Nitrate + 2 Reduced ferredoxin => H2O + Nitrite + 2 Oxidized ferredoxin  (cytosol)
   Genes: WP_049780163.1

6. Nitrate reductase (Cytochrome c) periplasmic (NO3R3pp)
   4 H+ [cytosol] + Nitrate [cytosol] + 2 Ferrocytochrome C [cytosol] => H2O [cytosol] + Nitrite [cytosol] + 2 H+ [periplasm] + 2 Ferricytochrome c [cytosol]

7. Nitric oxide dioxygenase (NODOy), EC 1.14.12.17
   Nicotinamide adenine dinucleotide phosphate - reduced + 2 Nitric oxide + 2 O2 => H+ + Nicotinamide adenine dinucleotide phosphate + 2 Nitrate  (cytosol)
   Genes: WP_011239825.1

8. Nitric Oxide reductase (cytochrome b) periplasmic (NORZpp)
   Menaquinol 8 [cytosol] + 2 Nitric oxide [periplasm] => Menaquinone 8 [cytosol] + H2O [periplasm] + Nitrous oxide [periplasm]
   Genes: WP_011235963.1

9. Nitrite reductase (cytochrome) periplasmic (NTRIRfcpp)
   8 H+ + Nitrite + 6 Periplasmic cytochromes c type - reduced => 2 H2O + Ammonium + 6 Periplasmic cytochromes c type oxidized  (periplasm)